Subunit: TRDN
Organism: Homo sapiens

Predicted complexes listed under this subunit:
- TRDN, TMEM205 [hu.MAP2]
- TRDN, MPV17L2 [hu.MAP3]
- ABCC5, TRDN, TMEM205 [hu.MAP2]
- GOLIM4, ABCC5, TRDN, TMEM205 [hu.MAP2]